Glutamate metabolism in Ekhidna lutea DSM 19307
Subsystem of EMBL GEMs Ekhidna lutea DSM 19307, a genome-scale metabolic model of Ekhidna lutea DSM 19307. It holds 7 reactions and 10 genes.
The model file names no subsystems; reactions are grouped by the subsystem or pathway that their identifiers have in BiGG, VMH, KEGG or MetaCyc, so a group may be only a fragment of its pathway.

1. Glutaminase (GLUNpp), EC 6.3.5.5
   L-Glutamine + H2O -> L-Glutamate + Ammonium  (periplasm)
   Genes: WP_089356078.1

2. Glutamine synthetase (GLNS), EC 6.3.1.2
   ATP + L-Glutamate + Ammonium -> ADP + L-Glutamine + H+ + Phosphate  (cytosol)
   Genes: WP_089357663.1

3. Glutaminase (GLUN), EC 6.3.5.5
   L-Glutamine + H2O -> L-Glutamate + Ammonium  (cytosol)
   Genes: WP_089356270.1 or WP_089356604.1

4. Glutamate Decarboxylase (GLUDC), EC 4.1.1.15
   L-Glutamate + H+ -> 4-Aminobutanoate + CO2  (cytosol)
   Genes: WP_089355922.1

5. Glutamate dehydrogenase  NAD (GLUDxi), EC 1.4.1.4
   L-Glutamate + H2O + NAD+ -> 2-Oxoglutarate + H+ + NADH + Ammonium  (cytosol)
   Genes: WP_089355496.1

6. Glutamate dehydrogenase (NADP) (GLUDy), EC 1.4.1.4
   L-Glutamate + H2O + NADP+ <-> 2-Oxoglutarate + H+ + NADPH + Ammonium  (cytosol)
   Genes: WP_089355099.1 or WP_089355496.1 or WP_089356383.1

7. Glutamate synthase (NADPH) (GLUSy), EC 1.4.1.13
   2-Oxoglutarate + L-Glutamine + H+ + NADPH -> 2 L-Glutamate + NADP+  (cytosol)
   Genes: WP_089355371.1 and WP_089355372.1

Genes: WP_089357663.1, WP_089355922.1, WP_089355496.1, WP_089355099.1, WP_089356383.1, WP_089356270.1, WP_089356604.1, WP_089356078.1, WP_089355371.1, WP_089355372.1